GMP biosynthesis in Aureobasidium namibiae CBS 147.97

Class: Purine metabolism. Proteins placed by automatic annotation (unreviewed entries).

Sub-pathway: GMP from XMP (L-Gln route)
Step 1 of 1: GMP synthase (glutamine-hydrolyzing) (EC 6.3.5.2). Genes: M436DRAFT_67917 (A0A074W6Q3)
  XMP + L-glutamine + ATP + H2O = GMP + L-glutamate + AMP + diphosphate + 2 H(+) [RHEA:11680]
